Brassica napus (part 4 of 5)

GT47+GT2
  YC2023_123592 [WZZ22205.1]
GT48
  YC2023_121654 [WZZ20267.1]
  YC2023_050197 [WZZ50090.1]
  YC2023_091070 (fragment) [WZZ05149.1]
  YC2023_049952 (fragment) [WZZ49845.1]
  YC2023_051293 (fragment) [WZZ51186.1]
  YC2023_013255 [WZZ29854.1]
  YC2023_112543 (fragment) [WZZ19454.1]
  YC2023_063044 [WZZ62937.1]
  YC2023_049230 [WZZ49123.1]
  YC2023_113011 [WZZ84432.1]
  YC2023_091279 (fragment) [WZZ05358.1]
  YC2023_029832 (fragment) [WZY83448.1]
  YC2023_091072 (fragment) [WZZ05151.1]
  YC2023_062306 (fragment) [WZZ62199.1]
  YC2023_049937 (fragment) [WZZ49830.1]
  YC2023_123880 (fragment) [WZZ22493.1]
  YC2023_121554 [WZZ20167.1]
  YC2023_114078 (fragment) [WZZ85499.1]
  YC2023_058968 (fragment) [WZZ58861.1]
  YC2023_082196 (fragment) [WZZ70826.1]
  YC2023_056788 [WZZ56681.1]
  YC2023_068508 [WZY96179.1]
  YC2023_033691 (fragment) [WZY87307.1]
  YC2023_038315 [WZZ42056.1]
  YC2023_077304 (fragment) [WZZ65934.1]
  YC2023_104499 [WZZ83927.1]
  YC2023_120016 [WZZ91437.1]
  YC2023_053170 (fragment) [WZZ53063.1]
  YC2023_056705 [WZZ56598.1]
  YC2023_114080 (fragment) [WZZ85501.1]
  YC2023_091071 (fragment) [WZZ05150.1]
  YC2023_116470 (fragment) [WZZ87891.1]
  YC2023_110422 (fragment) [WZZ17333.1]
  YC2023_021169 (fragment) [WZY74785.1]
  YC2023_013939 [WZZ30538.1]
  YC2023_064536 [WZY92207.1]
  YC2023_114079 (fragment) [WZZ85500.1]
  YC2023_065017 (fragment) [WZY92688.1]
  YC2023_006411 (fragment) [WZY74171.1]
  YC2023_067857 [WZY95528.1]
  YC2023_107409 (fragment) [WZZ14320.1]
  YC2023_077999 [WZZ66629.1]
  YC2023_065011 [WZY92682.1]
GT50
  YC2023_021707 [WZY75323.1]
  YC2023_014623 [WZZ31222.1]
  YC2023_119317 [WZZ90738.1]
GT57
  YC2023_053447 [WZZ53340.1]
  YC2023_064066 [WZY91737.1]
  YC2023_045480 [WZY88745.1]
  YC2023_048621 [WZZ48514.1]
GT58
  YC2023_048012 [WZZ47905.1]
  YC2023_037015 (fragment) [WZZ40756.1]
  YC2023_063604 (fragment) [WZY91275.1]
GT58+GH1
  YC2023_028875 (fragment) [WZY82491.1]
GT59
  YC2023_043994 (fragment) [WZZ47735.1]
  YC2023_033892 [WZZ37633.1]
  YC2023_026307 [WZY79923.1]
  YC2023_073681 (fragment) [WZZ01353.1]
  YC2023_121038 (fragment) [WZZ92459.1]
GT61
  YC2023_027641 [WZY81257.1]
  YC2023_118158 (fragment) [WZZ89579.1]
  YC2023_063835 [WZY91506.1]
  YC2023_085259 [WZZ73889.1]
  YC2023_044848 (fragment) [WZY88113.1]
  YC2023_067504 [WZY95175.1]
  YC2023_062804 [WZZ62697.1]
  YC2023_122624 (fragment) [WZZ21237.1]
  YC2023_005600 [WZY73360.1]
  YC2023_048304 (fragment) [WZZ48197.1]
  YC2023_074242 [WZZ01914.1]
  YC2023_035442 [WZZ39183.1]
  YC2023_048303 [WZZ48196.1]
  YC2023_068275 [WZY95946.1]
  YC2023_012216 [WZZ28815.1]
  YC2023_116253 [WZZ87674.1]
  YC2023_102633 [WZZ82061.1]
  YC2023_076021 (fragment) [WZZ64651.1]
  YC2023_110879 [WZZ17790.1]
  YC2023_067506 [WZY95177.1]
  YC2023_032599 (fragment) [WZY86215.1]
GT61+GT61
  YC2023_061867 [WZZ61760.1]
GT64
  YC2023_110727 [WZZ17638.1]
  YC2023_124544 [WZZ23157.1]
  YC2023_017678 [WZZ34277.1]
  YC2023_102457 [WZZ81885.1]
  YC2023_120835 [WZZ92256.1]
  YC2023_044548 (fragment) [WZY87813.1]
  YC2023_023735 [WZY77351.1]
GT66
  YC2023_108868 [WZZ15779.1]
  YC2023_014460 (fragment) [WZZ31059.1]
  YC2023_060643 (fragment) [WZZ60536.1]
  YC2023_034923 [WZZ38664.1]
  YC2023_119270 [WZZ90691.1]
  YC2023_060642 (fragment) [WZZ60535.1]
  YC2023_123374 [WZZ21987.1]
  YC2023_027182 [WZY80798.1]
  YC2023_066578 (fragment) [WZY94249.1]
  YC2023_076358 [WZZ64988.1]
GT75
  YC2023_062921 (fragment) [WZZ62814.1]
  YC2023_026966 [WZY80582.1]
  YC2023_021326 [WZY74942.1]
  YC2023_063491 [WZZ63384.1]
  YC2023_123627 [WZZ22240.1]
  YC2023_037317 [WZZ41058.1]
  YC2023_048318 [WZZ48211.1]
  YC2023_119678 [WZZ91099.1]
  YC2023_068899 [WZY96570.1]
  YC2023_035776 (fragment) [WZZ39517.1]
  YC2023_029071 [WZY82687.1]
  YC2023_029593 [WZY83209.1]
  YC2023_036668 [WZZ40409.1]
  YC2023_038040 [WZZ41781.1]
  YC2023_034647 [WZZ38388.1]
  YC2023_123699 [WZZ22312.1]
  YC2023_028604 [WZY82220.1]
  YC2023_119768 [WZZ91189.1]
  YC2023_013606 [WZZ30205.1]
  YC2023_079193 (fragment) [WZZ67823.1]
  YC2023_014132 [WZZ30731.1]
  YC2023_119770 (fragment) [WZZ91191.1]
  YC2023_006722 [WZY74482.1]
  YC2023_068390 [WZY96061.1]
GT76
  YC2023_112260 [WZZ19171.1]
  YC2023_097167 [WZZ11246.1]
  YC2023_104170 [WZZ83598.1]
  YC2023_100693 [WZZ80121.1]
GT77
  YC2023_074620 [WZZ02292.1]
  YC2023_011197 (fragment) [WZZ27796.1]
  YC2023_112857 (fragment) [WZZ84278.1]
  YC2023_084597 [WZZ73227.1]
  YC2023_008397 (fragment) [WZZ24996.1]
  YC2023_055356 (fragment) [WZZ55249.1]
  YC2023_070597 [WZY98268.1]
  YC2023_093968 [WZZ08047.1]
  YC2023_101174 [WZZ80602.1]
  YC2023_096835 [WZZ10914.1]
  YC2023_106977 [WZZ13888.1]
  YC2023_037853 (fragment) [WZZ41594.1]
  YC2023_058183 [WZZ58076.1]
  YC2023_029445 [WZY83061.1]
  YC2023_077273 [WZZ65903.1]
  YC2023_078740 [WZZ67370.1]
  YC2023_084599 [WZZ73229.1]
  YC2023_024515 [WZY78131.1]
  YC2023_051200 [WZZ51093.1]
  YC2023_087072 [WZZ75702.1]
  YC2023_122608 [WZZ21221.1]
  YC2023_001228 [WZY68988.1]
  YC2023_089685 [WZZ03764.1]
  YC2023_090877 (fragment) [WZZ04956.1]
  YC2023_047172 [WZY90437.1]
  YC2023_089683 [WZZ03762.1]
  YC2023_037856 (fragment) [WZZ41597.1]
  YC2023_037931 [WZZ41672.1]
  YC2023_011196 [WZZ27795.1]
  YC2023_103653 (fragment) [WZZ83081.1]
  YC2023_092547 [WZZ06626.1]
  YC2023_029502 [WZY83118.1]
  YC2023_094738 [WZZ08817.1]
  YC2023_055357 (fragment) [WZZ55250.1]
  YC2023_049398 [WZZ49291.1]
  YC2023_055389 [WZZ55282.1]
  YC2023_018828 [WZZ35427.1]
  YC2023_029442 [WZY83058.1]
  YC2023_098357 [WZZ77785.1]
  YC2023_079991 [WZZ68621.1]
  YC2023_085149 [WZZ73779.1]
  YC2023_074621 [WZZ02293.1]
  YC2023_074306 [WZZ01978.1]
  YC2023_118098 [WZZ89519.1]
  YC2023_049475 (fragment) [WZZ49368.1]
  YC2023_033112 [WZY86728.1]
  YC2023_094768 [WZZ08847.1]
  YC2023_004772 (fragment) [WZY72532.1]
  YC2023_104870 [WZZ11781.1]
  YC2023_083007 (fragment) [WZZ71637.1]
  YC2023_112859 [WZZ84280.1]
  YC2023_037852 (fragment) [WZZ41593.1]
  YC2023_031603 [WZY85219.1]
  YC2023_004771 [WZY72531.1]
  YC2023_099556 [WZZ78984.1]
  YC2023_099519 [WZZ78947.1]
GT95
  YC2023_119975 [WZZ91396.1]
  YC2023_034525 [WZZ38266.1]
  YC2023_113487 [WZZ84908.1]
  YC2023_021200 [WZY74816.1]
  YC2023_025778 [WZY79394.1]
  YC2023_026848 [WZY80464.1]
  YC2023_054486 [WZZ54379.1]
  YC2023_013978 [WZZ30577.1]
  YC2023_046460 [WZY89725.1]
  YC2023_105370 [WZZ12281.1]
  YC2023_123842 [WZZ22455.1]
  YC2023_020356 [WZZ36955.1]
GT96+GT96
  YC2023_037980 [WZZ41721.1]
  YC2023_029544 [WZY83160.1]
GT106
  YC2023_075696 [WZZ64326.1]
  YC2023_029595 [WZY83211.1]
  YC2023_048603 [WZZ48496.1]
  YC2023_106860 (fragment) [WZZ13771.1]
  YC2023_076524 [WZZ65154.1]
  YC2023_075824 [WZZ64454.1]
  YC2023_080578 [WZZ69208.1]
  YC2023_024899 [WZY78515.1]
  YC2023_031370 [WZY84986.1]
  YC2023_013489 [WZZ30088.1]
  YC2023_121080 [WZZ92501.1]
  YC2023_006721 [WZY74481.1]
  YC2023_009740 [WZZ26339.1]
  YC2023_112622 (fragment) [WZZ19533.1]
  YC2023_105022 [WZZ11933.1]
  YC2023_068432 [WZY96103.1]
  YC2023_040233 [WZZ43974.1]
  YC2023_058338 [WZZ58231.1]
  YC2023_005328 [WZY73088.1]
  YC2023_057452 [WZZ57345.1]
  YC2023_087400 (fragment) [WZZ76030.1]
  YC2023_106445 [WZZ13356.1]
  YC2023_043749 [WZZ47490.1]
  YC2023_065657 [WZY93328.1]
  YC2023_076251 [WZZ64881.1]
  YC2023_055603 [WZZ55496.1]
  YC2023_093657 [WZZ07736.1]
  YC2023_001698 [WZY69458.1]
  YC2023_058586 (fragment) [WZZ58479.1]
  YC2023_074373 [WZZ02045.1]
  YC2023_020837 [WZZ37436.1]
  YC2023_089840 (fragment) [WZZ03919.1]
  YC2023_089841 (fragment) [WZZ03920.1]
  YC2023_068896 [WZY96567.1]
  YC2023_036297 [WZZ40038.1]
  YC2023_119758 [WZZ91179.1]
  YC2023_038105 [WZZ41846.1]
  YC2023_108787 [WZZ15698.1]
  YC2023_073120 [WZZ00792.1]
  YC2023_074830 [WZZ02502.1]
  YC2023_067740 (fragment) [WZY95411.1]
  YC2023_085420 [WZZ74050.1]
  YC2023_069192 (fragment) [WZY96863.1]
  YC2023_113054 [WZZ84475.1]
  YC2023_110005 (fragment) [WZZ16916.1]
  YC2023_042885 (fragment) [WZZ46626.1]
  YC2023_062962 [WZZ62855.1]
  YC2023_053251 [WZZ53144.1]
  YC2023_097064 [WZZ11143.1]
  YC2023_102250 [WZZ81678.1]
  YC2023_114983 [WZZ86404.1]
  YC2023_038042 [WZZ41783.1]
  YC2023_060486 [WZZ60379.1]
  YC2023_069987 [WZY97658.1]
  YC2023_104596 (fragment) [WZZ84024.1]
  YC2023_002229 [WZY69989.1]
  YC2023_013605 [WZZ30204.1]
  YC2023_009053 [WZZ25652.1]
  YC2023_070151 [WZY97822.1]
  YC2023_086809 [WZZ75439.1]
  YC2023_061269 [WZZ61162.1]
  YC2023_103930 [WZZ83358.1]
  YC2023_034663 [WZZ38404.1]
  YC2023_062166 [WZZ62059.1]
  YC2023_085043 [WZZ73673.1]
  YC2023_083252 [WZZ71882.1]
  YC2023_123693 [WZZ22306.1]
  YC2023_088422 [WZZ77052.1]
  YC2023_110539 [WZZ17450.1]
  YC2023_063489 [WZZ63382.1]
  YC2023_070047 (fragment) [WZY97718.1]
  YC2023_105635 [WZZ12546.1]
  YC2023_072892 [WZZ00564.1]
  YC2023_064052 [WZY91723.1]
  YC2023_081748 (fragment) [WZZ70378.1]
  YC2023_026970 [WZY80586.1]
  YC2023_011942 [WZZ28541.1]
  YC2023_121456 [WZZ20069.1]
  YC2023_109426 [WZZ16337.1]
  YC2023_047358 [WZY90623.1]
  YC2023_019225 [WZZ35824.1]
  YC2023_023568 (fragment) [WZY77184.1]
  YC2023_104592 (fragment) [WZZ84020.1]
  YC2023_107266 (fragment) [WZZ14177.1]
  YC2023_022994 (fragment) [WZY76610.1]
  YC2023_094948 [WZZ09027.1]
  YC2023_028352 [WZY81968.1]
  YC2023_006608 [WZY74368.1]
  YC2023_107268 [WZZ14179.1]
  YC2023_069257 [WZY96928.1]
  YC2023_067039 [WZY94710.1]
  YC2023_070046 (fragment) [WZY97717.1]
  YC2023_040529 [WZZ44270.1]
  YC2023_057682 (fragment) [WZZ57575.1]
  YC2023_059357 [WZZ59250.1]
  YC2023_074125 [WZZ01797.1]
  YC2023_107265 (fragment) [WZZ14176.1]
  YC2023_092999 [WZZ07078.1]
  YC2023_105024 [WZZ11935.1]
  YC2023_075960 (fragment) [WZZ64590.1]
  YC2023_070717 [WZY98388.1]
  YC2023_113802 [WZZ85223.1]
  YC2023_100858 [WZZ80286.1]
  YC2023_034654 [WZZ38395.1]
  YC2023_045287 [WZY88552.1]
  YC2023_085743 [WZZ74373.1]
  YC2023_112019 [WZZ18930.1]
  YC2023_066438 [WZY94109.1]
  YC2023_099797 [WZZ79225.1]
  YC2023_073897 [WZZ01569.1]
  YC2023_029659 [WZY83275.1]
  YC2023_026162 [WZY79778.1]
  YC2023_116251 [WZZ87672.1]
  YC2023_057522 (fragment) [WZZ57415.1]
  YC2023_124747 [WZZ23360.1]
  YC2023_073028 (fragment) [WZZ00700.1]
GT116
  YC2023_089914 [WZZ03993.1]
  YC2023_083358 [WZZ71988.1]
  YC2023_043841 [WZZ47582.1]
  YC2023_019374 [WZZ35973.1]
  YC2023_122129 [WZZ20742.1]
  YC2023_117389 [WZZ88810.1]
  YC2023_093567 [WZZ07646.1]
  YC2023_047066 [WZY90331.1]
  YC2023_025040 [WZY78656.1]
  YC2023_099085 [WZZ78513.1]
  YC2023_055264 [WZZ55157.1]
  YC2023_059244 [WZZ59137.1]
  YC2023_018991 (fragment) [WZZ35590.1]
  YC2023_074538 [WZZ02210.1]
  YC2023_075891 [WZZ64521.1]
  YC2023_035757 [WZZ39498.1]
  YC2023_074827 [WZZ02499.1]
  YC2023_084782 [WZZ73412.1]
  YC2023_107247 (fragment) [WZZ14158.1]
  YC2023_024661 [WZY78277.1]
  YC2023_108835 [WZZ15746.1]
  YC2023_088418 [WZZ77048.1]
  YC2023_096385 [WZZ10464.1]
  YC2023_069153 [WZY96824.1]
  YC2023_109515 [WZZ16426.1]
  YC2023_094437 [WZZ08516.1]
  YC2023_011457 (fragment) [WZZ28056.1]
  YC2023_027888 [WZY81504.1]
  YC2023_076294 [WZZ64924.1]
  YC2023_110061 (fragment) [WZZ16972.1]
  YC2023_042092 [WZZ45833.1]
GTnc
  YC2023_043644 [WZZ47385.1]
  YC2023_090866 (fragment) [WZZ04945.1]
  YC2023_069101 [WZY96772.1]
  YC2023_000704 [WZY68464.1]
  YC2023_074055 [WZZ01727.1]
  YC2023_085521 [WZZ74151.1]
  YC2023_019710 [WZZ36309.1]
  YC2023_120110 [WZZ91531.1]
  YC2023_029501 [WZY83117.1]
  YC2023_006982 [WZZ23581.1]
  YC2023_090867 (fragment) [WZZ04946.1]
  YC2023_075992 [WZZ64622.1]
  YC2023_065643 [WZY93314.1]
  YC2023_031260 [WZY84876.1]
  YC2023_051539 [WZZ51432.1]
  YC2023_007716 [WZZ24315.1]
  YC2023_055136 [WZZ55029.1]
  YC2023_115110 [WZZ86531.1]
  YC2023_026748 [WZY80364.1]
  YC2023_101092 [WZZ80520.1]
  YC2023_033379 (fragment) [WZY86995.1]
  YC2023_083695 [WZZ72325.1]
  YC2023_036812 [WZZ40553.1]
  YC2023_047370 [WZY90635.1]
  YC2023_049508 [WZZ49401.1]
  YC2023_018839 [WZZ35438.1]
  YC2023_037930 [WZZ41671.1]
  YC2023_025288 [WZY78904.1]
  YC2023_015779 [WZZ32378.1]
  YC2023_124546 [WZZ23159.1]
  YC2023_076540 [WZZ65170.1]
  YC2023_095698 [WZZ09777.1]
  YC2023_101503 [WZZ80931.1]
  YC2023_058812 [WZZ58705.1]
  YC2023_077256 [WZZ65886.1]
  YC2023_109818 [WZZ16729.1]
  YC2023_096628 [WZZ10707.1]
  YC2023_086138 [WZZ74768.1]
  YC2023_123973 [WZZ22586.1]
  YC2023_000169 [WZY67929.1]
PL1
  YC2023_063063 [WZZ62956.1]
  YC2023_091052 [WZZ05131.1]
  YC2023_082589 [WZZ71219.1]
  YC2023_056147 (fragment) [WZZ56040.1]
  YC2023_021296 [WZY74912.1]
  YC2023_029906 (fragment) [WZY83522.1]
  YC2023_048123 (fragment) [WZZ48016.1]
  YC2023_079317 (fragment) [WZZ67947.1]
  YC2023_057582 [WZZ57475.1]
  YC2023_013634 [WZZ30233.1]
  YC2023_074276 [WZZ01948.1]
  YC2023_020107 (fragment) [WZZ36706.1]
  YC2023_105572 (fragment) [WZZ12483.1]
  YC2023_083652 (fragment) [WZZ72282.1]
  YC2023_020038 [WZZ36637.1]
  YC2023_075132 (fragment) [WZZ63762.1]
  YC2023_052544 [WZZ52437.1]
  YC2023_068343 [WZY96014.1]
  YC2023_095260 [WZZ09339.1]
  YC2023_056603 [WZZ56496.1]
  YC2023_085530 [WZZ74160.1]
  YC2023_089567 [WZZ03646.1]
  YC2023_094137 (fragment) [WZZ08216.1]
  YC2023_069991 [WZY97662.1]
  YC2023_016076 [WZZ32675.1]
  YC2023_123741 [WZZ22354.1]
  YC2023_077590 [WZZ66220.1]
  YC2023_019717 [WZZ36316.1]
  YC2023_119817 (fragment) [WZZ91238.1]
  YC2023_087418 [WZZ76048.1]
  YC2023_026391 [WZY80007.1]
  YC2023_110632 [WZZ17543.1]
  YC2023_095146 (fragment) [WZZ09225.1]
  YC2023_029565 [WZY83181.1]
  YC2023_121431 [WZZ20044.1]
  YC2023_038401 (fragment) [WZZ42142.1]
  YC2023_009089 [WZZ25688.1]
  YC2023_112628 [WZZ19539.1]
  YC2023_053133 [WZZ53026.1]
  YC2023_008638 [WZZ25237.1]
  YC2023_014093 [WZZ30692.1]
  YC2023_070948 (fragment) [WZY98619.1]
  YC2023_047068 (fragment) [WZY90333.1]
  YC2023_100039 [WZZ79467.1]
  YC2023_031301 [WZY84917.1]
  YC2023_116213 [WZZ87634.1]
  YC2023_057457 [WZZ57350.1]
  YC2023_089472 (fragment) [WZZ03551.1]
  YC2023_086729 [WZZ75359.1]
  YC2023_095915 [WZZ09994.1]
  YC2023_026927 [WZY80543.1]
  YC2023_107237 [WZZ14148.1]
  YC2023_082833 (fragment) [WZZ71463.1]
  YC2023_105067 [WZZ11978.1]
  YC2023_102147 [WZZ81575.1]
  YC2023_124579 [WZZ23192.1]
  YC2023_025029 [WZY78645.1]
  YC2023_092288 [WZZ06367.1]
  YC2023_062869 [WZZ62762.1]
  YC2023_053196 (fragment) [WZZ53089.1]
  YC2023_045096 [WZY88361.1]
  YC2023_079635 [WZZ68265.1]
  YC2023_097049 [WZZ11128.1]
  YC2023_082831 [WZZ71461.1]
  YC2023_104601 [WZZ84029.1]
  YC2023_025292 [WZY78908.1]
  YC2023_097537 [WZZ11616.1]
  YC2023_022695 [WZY76311.1]
  YC2023_097823 [WZZ77251.1]
  YC2023_015200 [WZZ31799.1]
  YC2023_092084 [WZZ06163.1]
  YC2023_019358 [WZZ35957.1]
  YC2023_064603 (fragment) [WZY92274.1]
  YC2023_124172 [WZZ22785.1]
  YC2023_113254 [WZZ84675.1]
  YC2023_001721 [WZY69481.1]
  YC2023_006752 (fragment) [WZY74512.1]
  YC2023_045037 [WZY88302.1]
  YC2023_034614 [WZZ38355.1]
  YC2023_031959 [WZY85575.1]
  YC2023_040561 [WZZ44302.1]
  YC2023_025558 [WZY79174.1]
  YC2023_057456 [WZZ57349.1]
  YC2023_038402 (fragment) [WZZ42143.1]
  YC2023_020040 (fragment) [WZZ36639.1]
  YC2023_120878 [WZZ92299.1]
  YC2023_098624 [WZZ78052.1]
  YC2023_112063 (fragment) [WZZ18974.1]
  YC2023_044609 [WZY87874.1]
  YC2023_085196 [WZZ73826.1]
  YC2023_120390 [WZZ91811.1]
  YC2023_090961 [WZZ05040.1]
  YC2023_113102 [WZZ84523.1]
  YC2023_110446 [WZZ17357.1]
  YC2023_113730 [WZZ85151.1]
  YC2023_023619 (fragment) [WZY77235.1]
  YC2023_077436 [WZZ66066.1]
  YC2023_033942 (fragment) [WZZ37683.1]
  YC2023_041829 (fragment) [WZZ45570.1]
  YC2023_102342 [WZZ81770.1]
  YC2023_022138 [WZY75754.1]
  YC2023_069992 [WZY97663.1]
  YC2023_042755 (fragment) [WZZ46496.1]
  YC2023_074047 [WZZ01719.1]
  YC2023_072881 [WZZ00553.1]
  YC2023_100879 [WZZ80307.1]
  YC2023_043058 [WZZ46799.1]
  YC2023_117994 (fragment) [WZZ89415.1]
  YC2023_053197 (fragment) [WZZ53090.1]
  YC2023_070097 [WZY97768.1]
  YC2023_038004 [WZZ41745.1]
  YC2023_001417 [WZY69177.1]
  YC2023_033990 (fragment) [WZZ37731.1]
PL4
  YC2023_006923 [WZZ23522.1]
  YC2023_096093 [WZZ10172.1]
  YC2023_054143 [WZZ54036.1]
  YC2023_111571 [WZZ18482.1]
  YC2023_000124 [WZY67884.1]
  YC2023_001688 [WZY69448.1]
  YC2023_057123 [WZZ57016.1]
  YC2023_042488 [WZZ46229.1]
  YC2023_078002 (fragment) [WZZ66632.1]
  YC2023_057121 [WZZ57014.1]
  YC2023_100503 [WZZ79931.1]
  YC2023_096092 [WZZ10171.1]
  YC2023_009040 [WZZ25639.1]
  YC2023_069685 [WZY97356.1]
  YC2023_091282 (fragment) [WZZ05361.1]
  YC2023_097286 (fragment) [WZZ11365.1]
  YC2023_103445 [WZZ82873.1]
  YC2023_078001 (fragment) [WZZ66631.1]
  YC2023_057120 [WZZ57013.1]
  YC2023_091281 (fragment) [WZZ05360.1]
PL4+PL4
  YC2023_096088 [WZZ10167.1]
  YC2023_042496 [WZZ46237.1]
CE6
  YC2023_044793 (fragment) [WZY88058.1]
CE8
  YC2023_121524 (fragment) [WZZ20137.1]
  YC2023_004632 [WZY72392.1]
  YC2023_097614 [WZZ11693.1]
  YC2023_026428 [WZY80044.1]
  YC2023_044200 (fragment) [WZY87465.1]
  YC2023_007443 (fragment) [WZZ24042.1]
  YC2023_010355 [WZZ26954.1]
  YC2023_072664 [WZZ00336.1]
  YC2023_071431 [WZY99102.1]
  YC2023_086073 (fragment) [WZZ74703.1]
  YC2023_100643 (fragment) [WZZ80071.1]
  YC2023_121262 [WZZ19875.1]
  YC2023_048028 [WZZ47921.1]
  YC2023_039489 (fragment) [WZZ43230.1]
  YC2023_085687 [WZZ74317.1]
  YC2023_119268 [WZZ90689.1]
  YC2023_030685 [WZY84301.1]
  YC2023_070937 [WZY98608.1]
  YC2023_008858 [WZZ25457.1]
  YC2023_021573 [WZY75189.1]
  YC2023_004658 (fragment) [WZY72418.1]
  YC2023_025391 [WZY79007.1]
  YC2023_038290 [WZZ42031.1]
  YC2023_120531 [WZZ91952.1]
  YC2023_111138 (fragment) [WZZ18049.1]
  YC2023_054013 (fragment) [WZZ53906.1]
  YC2023_013374 [WZZ29973.1]
  YC2023_029733 [WZY83349.1]
  YC2023_054011 (fragment) [WZZ53904.1]
  YC2023_041333 [WZZ45074.1]
  YC2023_073620 (fragment) [WZZ01292.1]
  YC2023_034256 [WZZ37997.1]
  YC2023_063190 [WZZ63083.1]
  YC2023_000880 (fragment) [WZY68640.1]
  YC2023_012518 (fragment) [WZZ29117.1]
  YC2023_010606 [WZZ27205.1]
  YC2023_047961 [WZY91226.1]
  YC2023_026427 [WZY80043.1]
  YC2023_120534 [WZZ91955.1]
  YC2023_113808 [WZZ85229.1]
  YC2023_028852 [WZY82468.1]
  YC2023_097700 [WZZ77128.1]
  YC2023_120355 (fragment) [WZZ91776.1]
  YC2023_087999 [WZZ76629.1]
  YC2023_051932 [WZZ51825.1]
  YC2023_040812 [WZZ44553.1]
  YC2023_034159 [WZZ37900.1]
  YC2023_067882 [WZY95553.1]
  YC2023_024819 [WZY78435.1]
  YC2023_013035 [WZZ29634.1]
  YC2023_097208 [WZZ11287.1]
  YC2023_026641 [WZY80257.1]
  YC2023_109922 [WZZ16833.1]
  YC2023_102785 [WZZ82213.1]
  YC2023_122203 [WZZ20816.1]
  YC2023_002690 [WZY70450.1]
  YC2023_022144 [WZY75760.1]
  YC2023_113361 [WZZ84782.1]
  YC2023_124145 [WZZ22758.1]
  YC2023_115389 (fragment) [WZZ86810.1]
  YC2023_122205 [WZZ20818.1]
  YC2023_013273 [WZZ29872.1]
  YC2023_012615 [WZZ29214.1]
  YC2023_106710 [WZZ13621.1]
  YC2023_073644 [WZZ01316.1]
  YC2023_014463 [WZZ31062.1]
  YC2023_030182 [WZY83798.1]
  YC2023_026538 [WZY80154.1]
  YC2023_034038 [WZZ37779.1]
  YC2023_056142 [WZZ56035.1]
  YC2023_104905 [WZZ11816.1]
  YC2023_014560 [WZZ31159.1]
  YC2023_086054 [WZZ74684.1]
  YC2023_005926 [WZY73686.1]
  YC2023_031087 [WZY84703.1]
  YC2023_084956 [WZZ73586.1]
  YC2023_011066 (fragment) [WZZ27665.1]
  YC2023_030328 [WZY83944.1]
  YC2023_120535 [WZZ91956.1]
  YC2023_049248 (fragment) [WZZ49141.1]
  YC2023_063618 [WZY91289.1]
  YC2023_121525 (fragment) [WZZ20138.1]
  YC2023_037173 [WZZ40914.1]
  YC2023_015832 (fragment) [WZZ32431.1]
  YC2023_037172 [WZZ40913.1]
  YC2023_048683 (fragment) [WZZ48576.1]
  YC2023_036977 [WZZ40718.1]
  YC2023_063667 [WZY91338.1]
  YC2023_063074 [WZZ62967.1]
  YC2023_022451 [WZY76067.1]
  YC2023_007445 (fragment) [WZZ24044.1]
  YC2023_021649 [WZY75265.1]
  YC2023_063191 [WZZ63084.1]
  YC2023_068531 [WZY96202.1]
  YC2023_105126 [WZZ12037.1]
  YC2023_055978 [WZZ55871.1]
  YC2023_105288 [WZZ12199.1]
  YC2023_006429 [WZY74189.1]
  YC2023_031093 [WZY84709.1]
  YC2023_105638 [WZZ12549.1]
  YC2023_104904 (fragment) [WZZ11815.1]
  YC2023_022298 [WZY75914.1]
  YC2023_058677 [WZZ58570.1]
  YC2023_056451 [WZZ56344.1]
  YC2023_124304 [WZZ22917.1]
  YC2023_049246 [WZZ49139.1]
  YC2023_124305 [WZZ22918.1]
  YC2023_002827 [WZY70587.1]
  YC2023_064106 [WZY91777.1]
  YC2023_117546 [WZZ88967.1]
  YC2023_103536 [WZZ82964.1]
  YC2023_013022 (fragment) [WZZ29621.1]
  YC2023_006221 (fragment) [WZY73981.1]
  YC2023_047837 (fragment) [WZY91102.1]
  YC2023_025574 [WZY79190.1]
  YC2023_001554 [WZY69314.1]
  YC2023_056251 [WZZ56144.1]
  YC2023_013753 [WZZ30352.1]
  YC2023_035710 [WZZ39451.1]
  YC2023_095277 [WZZ09356.1]
  YC2023_064550 [WZY92221.1]
  YC2023_014518 (fragment) [WZZ31117.1]
  YC2023_006507 [WZY74267.1]
  YC2023_012621 (fragment) [WZZ29220.1]
  YC2023_099710 [WZZ79138.1]
  YC2023_041706 [WZZ45447.1]
  YC2023_021611 [WZY75227.1]
  YC2023_015209 [WZZ31808.1]
  YC2023_118214 [WZZ89635.1]
  YC2023_012616 [WZZ29215.1]
  YC2023_011573 [WZZ28172.1]
  YC2023_113167 [WZZ84588.1]
  YC2023_012619 (fragment) [WZZ29218.1]
  YC2023_029811 [WZY83427.1]
  YC2023_047938 [WZY91203.1]
  YC2023_104199 [WZZ83627.1]
  YC2023_062027 [WZZ61920.1]
  YC2023_073941 [WZZ01613.1]
  YC2023_007959 (fragment) [WZZ24558.1]
  YC2023_028973 [WZY82589.1]
  YC2023_000512 [WZY68272.1]
  YC2023_076795 [WZZ65425.1]
  YC2023_112896 [WZZ84317.1]
  YC2023_112279 [WZZ19190.1]
  YC2023_046077 [WZY89342.1]
  YC2023_112600 [WZZ19511.1]
  YC2023_004657 (fragment) [WZY72417.1]
  YC2023_122644 [WZZ21257.1]
  YC2023_064549 (fragment) [WZY92220.1]
  YC2023_013032 (fragment) [WZZ29631.1]
CE8
  YC2023_111641 [WZZ18552.1]
  YC2023_123372 [WZZ21985.1]
  YC2023_047694 [WZY90959.1]
  YC2023_068632 [WZY96303.1]
  YC2023_032649 [WZY86265.1]
  YC2023_013757 [WZZ30356.1]
  YC2023_012630 (fragment) [WZZ29229.1]
  YC2023_005049 [WZY72809.1]
  YC2023_122407 [WZZ21020.1]
  YC2023_030184 (fragment) [WZY83800.1]
  YC2023_115395 (fragment) [WZZ86816.1]
  YC2023_019135 [WZZ35734.1]
  YC2023_110987 [WZZ17898.1]
  YC2023_117544 (fragment) [WZZ88965.1]
  YC2023_034259 (fragment) [WZZ38000.1]
  YC2023_048680 (fragment) [WZZ48573.1]
  YC2023_038746 [WZZ42487.1]
  YC2023_062338 [WZZ62231.1]
  YC2023_063192 [WZZ63085.1]
  YC2023_091420 [WZZ05499.1]
  YC2023_044353 [WZY87618.1]
  YC2023_052126 [WZZ52019.1]
  YC2023_038477 (fragment) [WZZ42218.1]
  YC2023_051820 [WZZ51713.1]
  YC2023_106707 [WZZ13618.1]
  YC2023_029981 [WZY83597.1]
  YC2023_028975 [WZY82591.1]
  YC2023_104562 [WZZ83990.1]
  YC2023_076796 [WZZ65426.1]
  YC2023_086507 (fragment) [WZZ75137.1]
  YC2023_078234 [WZZ66864.1]
  YC2023_071152 (fragment) [WZY98823.1]
  YC2023_038199 [WZZ41940.1]
  YC2023_020064 [WZZ36663.1]
  YC2023_103085 [WZZ82513.1]
  YC2023_013033 (fragment) [WZZ29632.1]
  YC2023_104903 [WZZ11814.1]
  YC2023_124506 [WZZ23119.1]
  YC2023_056677 (fragment) [WZZ56570.1]
  YC2023_102936 [WZZ82364.1]
  YC2023_112898 [WZZ84319.1]
  YC2023_048454 [WZZ48347.1]
  YC2023_019840 [WZZ36439.1]
  YC2023_095490 [WZZ09569.1]
  YC2023_051933 (fragment) [WZZ51826.1]
  YC2023_065473 [WZY93144.1]
  YC2023_112897 [WZZ84318.1]
  YC2023_124146 [WZZ22759.1]
  YC2023_075998 [WZZ64628.1]
  YC2023_101696 [WZZ81124.1]
  YC2023_043365 [WZZ47106.1]
  YC2023_036900 [WZZ40641.1]
  YC2023_067624 [WZY95295.1]
  YC2023_027855 [WZY81471.1]
  YC2023_028783 [WZY82399.1]
  YC2023_063939 [WZY91610.1]
  YC2023_049262 (fragment) [WZZ49155.1]
  YC2023_068633 [WZY96304.1]
  YC2023_074432 [WZZ02104.1]
  YC2023_117829 [WZZ89250.1]
  YC2023_094892 [WZZ08971.1]
  YC2023_056675 (fragment) [WZZ56568.1]
  YC2023_120354 [WZZ91775.1]
  YC2023_020998 [WZY74614.1]
  YC2023_120790 [WZZ92211.1]
  YC2023_111261 [WZZ18172.1]
  YC2023_007389 [WZZ23988.1]
  YC2023_037594 [WZZ41335.1]
  YC2023_054009 (fragment) [WZZ53902.1]
  YC2023_068631 [WZY96302.1]
  YC2023_015466 [WZZ32065.1]
  YC2023_005928 (fragment) [WZY73688.1]
  YC2023_073032 [WZZ00704.1]
  YC2023_012624 (fragment) [WZZ29223.1]
  YC2023_038963 [WZZ42704.1]
  YC2023_065472 [WZY93143.1]
  YC2023_012315 (fragment) [WZZ28914.1]
  YC2023_034039 [WZZ37780.1]
  YC2023_069099 [WZY96770.1]
  YC2023_048097 [WZZ47990.1]
  YC2023_038747 (fragment) [WZZ42488.1]
  YC2023_006220 [WZY73980.1]
CE11
  YC2023_041895 [WZZ45636.1]
  YC2023_096493 [WZZ10572.1]
CE13
  YC2023_051822 [WZZ51715.1]
  YC2023_063681 [WZY91352.1]
  YC2023_020481 [WZZ37080.1]
  YC2023_073603 [WZZ01275.1]
  YC2023_075431 (fragment) [WZZ64061.1]
  YC2023_081858 [WZZ70488.1]
  YC2023_073376 [WZZ01048.1]
  YC2023_024547 [WZY78163.1]
  YC2023_038405 [WZZ42146.1]
  YC2023_113418 [WZZ84839.1]
  YC2023_062876 [WZZ62769.1]
  YC2023_069378 [WZY97049.1]
  YC2023_100470 (fragment) [WZZ79898.1]
  YC2023_095126 [WZZ09205.1]
  YC2023_048112 [WZZ48005.1]
  YC2023_029749 [WZY83365.1]
  YC2023_086340 [WZZ74970.1]
  YC2023_063170 (fragment) [WZZ63063.1]
  YC2023_042829 (fragment) [WZZ46570.1]
  YC2023_042826 [WZZ46567.1]
  YC2023_001176 [WZY68936.1]
  YC2023_115433 [WZZ86854.1]
  YC2023_068615 [WZY96286.1]
  YC2023_095128 (fragment) [WZZ09207.1]
  YC2023_006304 [WZY74064.1]
  YC2023_029909 [WZY83525.1]
  YC2023_008341 [WZZ24940.1]
  YC2023_025861 [WZY79477.1]
  YC2023_044201 [WZY87466.1]
  YC2023_103075 [WZZ82503.1]
  YC2023_018880 [WZZ35479.1]
  YC2023_111254 (fragment) [WZZ18165.1]
  YC2023_042828 (fragment) [WZZ46569.1]
  YC2023_088866 [WZZ02945.1]
  YC2023_057074 (fragment) [WZZ56967.1]
  YC2023_013147 [WZZ29746.1]
  YC2023_015504 [WZZ32103.1]
  YC2023_068348 [WZY96019.1]
  YC2023_097308 [WZZ11387.1]
  YC2023_001175 [WZY68935.1]
  YC2023_008342 [WZZ24941.1]
  YC2023_038221 [WZZ41962.1]
  YC2023_106732 [WZZ13643.1]
  YC2023_100471 [WZZ79899.1]
  YC2023_086099 [WZZ74729.1]
  YC2023_100469 (fragment) [WZZ79897.1]
  YC2023_105319 [WZZ12230.1]
  YC2023_077594 (fragment) [WZZ66224.1]